7,8-dihydroneopterin triphosphate biosynthesis in Setophaga kirtlandii

Class: Cofactor biosynthesis. Proteins placed by automatic annotation (unreviewed entries).

Sub-pathway: 7,8-dihydroneopterin triphosphate from GTP
Step 1 of 1: GTP cyclohydrolase I (EC 3.5.4.16). Genes: Gch1 (SETKIR_R02255, A0A7L0QRE6)
  GTP + H2O = 7,8-dihydroneopterin 3'-triphosphate + formate + H(+) [RHEA:17473]
